Organism: Mycobacterium ahvazicum. Proteins placed by automatic annotation (unreviewed entries).

Sub-pathway: L-serine from 3-phospho-D-glycerate
Step 1 of 3: phosphoglycerate dehydrogenase (EC 1.1.1.95); 2-oxoglutarate reductase (EC 1.1.1.399). Genes: MAAFP003_1642 (A0A2K4Y887)
  (2R)-3-phosphoglycerate + NAD(+) = 3-phosphooxypyruvate + NADH + H(+) [RHEA:12641]
  (R)-2-hydroxyglutarate + NAD(+) = 2-oxoglutarate + NADH + H(+) [RHEA:49612]
Step 2 of 3: phosphoserine transaminase (EC 2.6.1.52). Genes: serC (MAAFP003_4586, A0A2K4YGI2)
  O-phospho-L-serine + 2-oxoglutarate = 3-phosphooxypyruvate + L-glutamate [RHEA:14329]
  4-(phosphooxy)-L-threonine + 2-oxoglutarate = (R)-3-hydroxy-2-oxo-4-phosphooxybutanoate + L-glutamate [RHEA:16573]
Step 3 of 3: phosphoserine phosphatase (EC 3.1.3.3). Genes: MAAFP003_1568 (A0A2K4Y7X9)
  O-phospho-D-serine + H2O = D-serine + phosphate [RHEA:24873]
  O-phospho-L-serine + H2O = L-serine + phosphate [RHEA:21208]

Pathway: L-serine biosynthesis (amino-acid biosynthesis) in Mycobacterium ahvazicum.
